Organism: Populus trichocarpa
Source: PlantGSEA

Genes (1):
- Potri.018G084900

Set: KEGG_PROTEIN_KINASE_A
protein kinase A
